Vitamin D metabolism in Heterocephalus glaber
Subsystem of 10181 (GEMsforTrophicLevels), a genome-scale metabolic model of Heterocephalus glaber. It holds 34 reactions and 10 genes.

reaction | equation | compartment | EC | gene rule | PMID
HMR_2117 | H+ + NADPH + O2 + vitamin D3 -> calcidiol + H2O + NADP+ | mitochondria | 1.14.13.- | Cyp27a1 or Cyp2e1 | 7937829
HMR_2130 | 23s,25-dihydroxyvitamin D3 + H2O + NADP+ <-> calcidiol + H+ + NADPH + O2 | mitochondria | 1.14.13.- | Coq6 or Cyp4v2 or Cyp2e1 | 11012668
HMR_2138 | calcidiol + H+ + NADPH + O2 -> (24R)-24,25-dihydroxycalciol + H2O + NADP+ | mitochondria | 1.14.13.126 | Cyp24a1 | 12466393, 12485911
HMR_2140 | (24R)-24,25-dihydroxycalciol + H+ + NADH + O2 -> calcitetrol + H2O + NAD+ | mitochondria | 1.14.13.126 | Cyp24a1 | -
HMR_2143 | calcitetrol + H+ + NADPH + O2 -> 24-oxo-1alpha,25-dihydroxyvitamin D3 + 2 H2O + NADP+ | mitochondria | 1.14.13.- | Coq6 or Cyp4v2 or Cyp2e1 | -
HMR_2145 | 24-oxo-1alpha,25-dihydroxyvitamin D3 + H+ + NADPH + O2 -> 24-oxo-1alpha,23,25-trihydroxyvitamin D3 + H2O + NADP+ | mitochondria | 1.14.13.- | Coq6 or Cyp4v2 or Cyp2e1 | 11012668
HMR_8006 | (24R)-24,25-dihydroxycalciol + H+ + NADPH + O2 -> calcitetrol + H2O + NADP+ | mitochondria | - | - | -
RE1309 | (24R)-24,25-dihydroxycalciol + H+ + NADH + O2 -> 23S,25,26-trihydroxyvitamin D3 + H2O + NAD+ | mitochondria | 3.4.24.16 | Cyp24a1 | 11012668
HMR_2134 | 23S,25,26-trihydroxyvitamin D3 + O2 -> 25-hydroxyvitamin D3-26,23-lactol + H2O2 | mitochondria | 1.14.13.- | Coq6 or Cyp4v2 or Cyp2e1 | 11012668
HMR_2136 | 25-hydroxyvitamin D3-26,23-lactol + O2 -> 25-hydroxyvitamin D3-26,23-lactone + H2O2 | mitochondria | 1.14.13.- | Coq6 or Cyp4v2 or Cyp2e1 | 11012668
HMR_8008 | calcidiol + H+ + NADPH + O2 -> calcitriol + H2O + NADP+ | mitochondria | - | Gc and Cubn and Lrp2 and Cyp27b1 | -
HMR_2132 | 23s,25-dihydroxyvitamin D3 + H+ + NADH + O2 -> 23S,25,26-trihydroxyvitamin D3 + H2O + NAD+ | mitochondria | 1.14.13.- | Coq6 or Cyp4v2 or Cyp2e1 | 11012668
HMR_7996 | H+ + NADPH + O2 + vitamin D2 -> 25-hydroxyvitamin D2 + H2O + NADP+ | mitochondria | 1.14.13.15 | Cyp27a1 | -
HMR_7999 | 25-hydroxyvitamin D2 + H+ + NADPH + O2 -> 24R,25-dihyoxyvitamin D2 + H2O + NADP+ | mitochondria | 1.14.13.126 | Cyp24a1 | -
HMR_8003 | 24R,25-dihyoxyvitamin D2 + H+ + NADPH + O2 -> 1-alpha,24R,25-trihydroxyvitamin D2 + H2O + NADP+ | mitochondria | - | - | -
HMR_8004 | 25-hydroxyvitamin D2 + H+ + NADPH + O2 -> 1-alpha,25-dihydroxyvitamin D2 + H2O + NADP+ | mitochondria | - | Gc and Cubn and Lrp2 and Cyp27b1 | -
HMR_8005 | 1-alpha,25-dihydroxyvitamin D2 + H+ + NADPH + O2 -> 1-alpha,24R,25-trihydroxyvitamin D2 + H2O + NADP+ | mitochondria | - | - | -
HMR_8012 | lumisterol 3 <-> previtamin D3 | cytosol | - | - | -
HMR_8011 | previtamin D3 <-> provitamin D3 | cytosol | - | - | -
HMR 2114 | provitamin D3 -> vitamin D3 | cytosol | - | - | -
HMR_2115 | H+ + NADPH + O2 + vitamin D3 -> calcidiol + H2O + NADP+ | cytosol | 1.14.13.159 | Cyp2r1 | 15465040, 7937829
HMR_2118 | calcidiol + H+ + NADPH + O2 -> calcitriol + H2O + NADP+ | cytosol | 1.14.13.13 | Gc and Cubn and Lrp2 and Cyp27b1 | 11856765, 12855575
HMR_2129 | calcidiol + H+ + NADPH + O2 -> 23s,25-dihydroxyvitamin D3 + H2O + NADP+ | cytosol | 1.14.13.- | Coq6 or Cyp4v2 or Cyp2e1 | 11012668
HMR_2131 | 23s,25-dihydroxyvitamin D3 + H+ + NADH + O2 -> 23S,25,26-trihydroxyvitamin D3 + H2O + NAD+ | cytosol | 1.14.13.- | Coq6 or Cyp4v2 or Cyp2e1 | 11012668
HMR_2133 | 23S,25,26-trihydroxyvitamin D3 + O2 -> 25-hydroxyvitamin D3-26,23-lactol + H2O2 | cytosol | 1.14.13.- | Coq6 or Cyp4v2 or Cyp2e1 | 11012668
HMR_2135 | 25-hydroxyvitamin D3-26,23-lactol + O2 -> 25-hydroxyvitamin D3-26,23-lactone + H2O2 | cytosol | 1.14.13.- | Coq6 or Cyp4v2 or Cyp2e1 | 11012668
HMR_2137 | calcidiol + H+ + NADPH + O2 -> (24R)-24,25-dihydroxycalciol + H2O + NADP+ | cytosol | 1.14.13.126 | Cyp24a1 | 12466393, 12485911
HMR_2139 | (24R)-24,25-dihydroxycalciol + H+ + NADH + O2 -> calcitetrol + H2O + NAD+ | cytosol | 1.14.13.126 | Cyp24a1 | -
HMR_2142 | calcitetrol + H+ + NADPH + O2 -> 24-oxo-1alpha,25-dihydroxyvitamin D3 + 2 H2O + NADP+ | cytosol | 1.14.13.- | Coq6 or Cyp4v2 or Cyp2e1 | -
HMR_2144 | 24-oxo-1alpha,25-dihydroxyvitamin D3 + H+ + NADPH + O2 -> 24-oxo-1alpha,23,25-trihydroxyvitamin D3 + H2O + NADP+ | cytosol | 1.14.13.- | Coq6 or Cyp4v2 or Cyp2e1 | 11012668
HMR_8014 | previtamin D3 <-> vitamin D3 | cytosol | - | - | -
HMR_8013 | previtamin D3 <-> tachysterol 3 | cytosol | - | - | -
RE3144 | NADPH + O2 + 24,25,26,27-Tetranor-23-Oxo-Hydroxyvitamin D3 -> calcitroic acid + H2O + NADP+ | cytosol | 2.3.1.16 | - | 11012668
RE3144 | NADPH + O2 + 24,25,26,27-Tetranor-23-Oxo-Hydroxyvitamin D3 -> calcitroic acid + H2O + NADP+ | mitochondria | - | Cyp24a1 | 11012668

Genes: Cyp2r1, Cyp27a1, Cyp2e1, Gc, Cubn, Lrp2, Cyp27b1, Coq6, Cyp4v2, Cyp24a1